Organism: Rattus norvegicus (translated from human by orthology)
Evidence: text mining, prediction, high-throughput screens or automatic expansion of pathway diagrams; not curated as such by hand

Text-mined or predicted regulation:
1. Transcription factors without a cited paper, each regulates transcription of [this gene product]: A0A8I5ZMQ8 [ENCODE-distal, PAZAR, DoRothEA confidence D]; Egr1, Ep300, Jund [ENCODE-distal]; Foxp1, Prdm14 [PAZAR, DoRothEA confidence D]

Target: Vrtn
Identifier: M0RCR3